# Tyrosine metabolism - Hymenobacter sublimis
KEGG pathway hsb00350
Organism: Hymenobacter sublimis (Prokaryotes > Bacteria > Bacteroidota > Hymenobacter)
The steps and any description are KEGG's general ones. This genome's genes are matched to them by orthology.
Only part of this genome's gene assignments is listed here.
Class: Metabolism > Amino acid metabolism

Tyrosine degradation, tyrosine => homogentisate (module M00044, partly present):
1) L-Tyrosine <=> 3-(4-Hydroxyphenyl)pyruvate. L-Tyrosine + 2-Oxoglutarate <=> 3-(4-Hydroxyphenyl)pyruvate + L-Glutamate (R00734, EC 2.6.1.1, 2.6.1.9). Catalysed by aspartate aminotransferase: MWH26_01775, MWH26_03625, MWH26_07495, MWH26_11535; histidinol-phosphate aminotransferase: hisC (MWH26_08435).
2) 3-(4-Hydroxyphenyl)pyruvate => Homogentisate. 3-(4-Hydroxyphenyl)pyruvate + Oxygen <=> Homogentisate + CO2 (R02521, EC 1.13.11.27). Catalysed by 4-hydroxyphenylpyruvate dioxygenase: hppD (MWH26_11480).
3) Homogentisate => 4-Maleylacetoacetate. Homogentisate + Oxygen <=> 4-Maleylacetoacetate (R02519, EC 1.13.11.5). Catalysed by homogentisate 1,2-dioxygenase: MWH26_16915.
4) 4-Maleylacetoacetate => 4-Fumarylacetoacetate. Reaction R03181.
5) 4-Fumarylacetoacetate => Acetoacetate + Fumarate. Acetoacetate + Fumarate <=> 4-Fumarylacetoacetate + H2O (R01364, EC 3.7.1.2). Catalysed by fumarylacetoacetase: fahA (MWH26_07570).

Further reactions:
* Succinate semialdehyde => Succinate. Succinate semialdehyde + NAD+ + H2O <=> Succinate + NADH + H+ (R00713, EC 1.2.1.16). Catalysed by succinate-semialdehyde dehydrogenase / glutarate-semialdehyde dehydrogenase: MWH26_06970.
* Succinate semialdehyde => Succinate. Succinate semialdehyde + NADP+ + H2O <=> Succinate + NADPH + H+ (R00714, EC 1.2.1.16, 1.2.1.79). Catalysed by succinate-semialdehyde dehydrogenase / glutarate-semialdehyde dehydrogenase: MWH26_06970.
